Pathway: Lipoic acid metabolism - Gimesia algae
KEGG pathway gax00785
Organism: Gimesia algae (Prokaryotes > Bacteria > Planctomycetota > Gimesia)
The steps and any description are KEGG's general ones. This genome's genes are matched to them by orthology.
Only part of this genome's gene assignments is listed here.
Class: Metabolism > Metabolism of cofactors and vitamins

## Pyruvate oxidation, pyruvate => acetyl-CoA (module M00307, complete in this genome)
Step 1: Pyruvate + Thiamin diphosphate => 2-(alpha-Hydroxyethyl)thiamine diphosphate. Pyruvate + Thiamin diphosphate <=> 2-(alpha-Hydroxyethyl)thiamine diphosphate + CO2 (R00014, EC 1.2.4.1). Catalysed by pyruvate dehydrogenase E1 component subunit alpha: acoA (Pan161_53030); pyruvate dehydrogenase E1 component subunit beta: pdhB (Pan161_53020); pyruvate dehydrogenase E1 component: aceE (Pan161_37130).
Step 2: 2-(alpha-Hydroxyethyl)thiamine diphosphate + Enzyme N6-(lipoyl)lysine <=> [Dihydrolipoyllysine-residue acetyltransferase] S-acetyldihydrolipoyllysine + Thiamin diphosphate (R03270, EC 1.2.4.1). Catalysed by pyruvate dehydrogenase E1 component subunit alpha: acoA; pyruvate dehydrogenase E1 component subunit beta: pdhB; pyruvate dehydrogenase E1 component: aceE.
Step 3: [Dihydrolipoyllysine-residue acetyltransferase] S-acetyldihydrolipoyllysine => Acetyl-CoA + Enzyme N6-(dihydrolipoyl)lysine. Acetyl-CoA + Enzyme N6-(dihydrolipoyl)lysine <=> CoA + [Dihydrolipoyllysine-residue acetyltransferase] S-acetyldihydrolipoyllysine (R02569, EC 2.3.1.12). Catalysed by pyruvate dehydrogenase E2 component (dihydrolipoyllysine-residue acetyltransferase): aceF (Pan161_37140), pdhC (Pan161_53010).
  Alternative to steps 1-3: Pyruvate => Acetyl-CoA. Pyruvate + CoA + NAD+ <=> Acetyl-CoA + CO2 + NADH + H+ (R00209, EC 1.2.1.104). Catalysed by pyruvate dehydrogenase E1 component subunit alpha: acoA; pyruvate dehydrogenase E1 component subunit beta: pdhB; pyruvate dehydrogenase E1 component: aceE; dihydrolipoyl dehydrogenase: lpdA (Pan161_37150), lpd_2 (Pan161_45410); pyruvate dehydrogenase E2 component (dihydrolipoyllysine-residue acetyltransferase): aceF, pdhC.
Step 4: Enzyme N6-(dihydrolipoyl)lysine <=> Enzyme N6-(lipoyl)lysine. Enzyme N6-(dihydrolipoyl)lysine + NAD+ <=> Enzyme N6-(lipoyl)lysine + NADH + H+ (R07618, EC 1.8.1.4). Catalysed by dihydrolipoyl dehydrogenase: lpdA, lpd_2.

## Lipoic acid biosynthesis, plants and bacteria, octanoyl-ACP => dihydrolipoyl-E2/H (module M00881, complete in this genome)
Step 1: Octanoyl-[acp] => [Lipoyl-carrier protein E2]-N6-octanoyl-L-lysine. Octanoyl-[acp] + Lipoyl-carrier protein E2 <=> [Lipoyl-carrier protein E2]-N6-octanoyl-L-lysine + Acyl-carrier protein (R12427, EC 2.3.1.181). Catalysed by lipoyl(octanoyl) transferase: lipB (Pan161_43660).
Step 2: [Lipoyl-carrier protein E2]-N6-octanoyl-L-lysine => Enzyme N6-(dihydrolipoyl)lysine. [Lipoyl-carrier protein E2]-N6-octanoyl-L-lysine + [Fe-S] cluster scaffold protein carrying a [4Fe-4S]2+ cluster + 2 S-Adenosyl-L-methionine + 2 Reduced [2Fe-2S] ferredoxin + 8 H+ <=> Enzyme N6-(dihydrolipoyl)lysine + [Fe-S] cluster scaffold protein + 2 Hydrogen sulfide + 4 Fe2+ + 2 L-Methionine + 2 5'-Deoxyadenosine + 2 Oxidized [2Fe-2S] ferredoxin (R12423, EC 2.8.1.8). Catalysed by lipoyl synthase: lipA (Pan161_43670).
Step 3: From the substrate of step 1: Octanoyl-[acp] => [Glycine cleavage system H]-N6-octanoyl-L-lysine. Octanoyl-[acp] + Glycine cleavage system H <=> [Glycine cleavage system H]-N6-octanoyl-L-lysine + Acyl-carrier protein (R12428, EC 2.3.1.181). Catalysed by lipoyl(octanoyl) transferase: lipB; lipoyl(octanoyl) transferase: lipM (Pan161_23090).
Step 4: [Glycine cleavage system H]-N6-octanoyl-L-lysine => Dihydrolipoylprotein. [Glycine cleavage system H]-N6-octanoyl-L-lysine + [Fe-S] cluster scaffold protein carrying a [4Fe-4S]2+ cluster + 2 S-Adenosyl-L-methionine + 2 Reduced [2Fe-2S] ferredoxin + 8 H+ <=> Dihydrolipoylprotein + [Fe-S] cluster scaffold protein + 2 Hydrogen sulfide + 4 Fe2+ + 2 L-Methionine + 2 5'-Deoxyadenosine + 2 Oxidized [2Fe-2S] ferredoxin (R12424, EC 2.8.1.8). Catalysed by lipoyl synthase: lipA.

## Glycine cleavage system (module M00621, partly present)
Step 1: Glycine + Lipoylprotein <=> [Protein]-S8-aminomethyldihydrolipoyllysine + CO2 (R03425, EC 1.4.4.2). Catalysed by glycine cleavage system P protein (glycine dehydrogenase) subunit 1: gcvPA (Pan161_23070).
Step 2: [Protein]-S8-aminomethyldihydrolipoyllysine + Tetrahydrofolate <=> Dihydrolipoylprotein + 5,10-Methylenetetrahydrofolate + Ammonia (R04125, EC 2.1.2.10). Catalysed by glycine cleavage system T protein (aminomethyltransferase): gcvT_1 (Pan161_22400).
Step 3: Dihydrolipoylprotein <=> Lipoylprotein. Dihydrolipoylprotein + NAD+ <=> Lipoylprotein + NADH + H+ (R03815, EC 1.8.1.4). Catalysed by dihydrolipoyl dehydrogenase: lpdA, lpd_2.
Step 4: From the substrate of step 2: Glycine + Tetrahydrofolate => Ammonia + 5,10-Methylenetetrahydrofolate. Glycine + Tetrahydrofolate + NAD+ <=> 5,10-Methylenetetrahydrofolate + Ammonia + CO2 + NADH + H+ (R01221, EC 1.4.1.27). Catalysed by glycine cleavage system P protein (glycine dehydrogenase) subunit 1: gcvPA; dihydrolipoyl dehydrogenase: lpdA, lpd_2; glycine cleavage system T protein (aminomethyltransferase): gcvT_1; glycine cleavage system H protein: gcvH_1 (Pan161_23060), gcvH_2 (Pan161_47570).

## Further reactions
  2-Oxoglutarate + Thiamin diphosphate => 3-Carboxy-1-hydroxypropyl-ThPP. 2-Oxoglutarate + Thiamin diphosphate <=> 3-Carboxy-1-hydroxypropyl-ThPP + CO2 (R00621, EC 1.2.4.2). Catalysed by 2-oxoglutarate dehydrogenase E1 component: sucA (Pan161_40370).
  3-Carboxy-1-hydroxypropyl-ThPP + Enzyme N6-(lipoyl)lysine <=> [Dihydrolipoyllysine-residue succinyltransferase] S-succinyldihydrolipoyllysine + Thiamin diphosphate (R03316, EC 1.2.4.2). Catalysed by 2-oxoglutarate dehydrogenase E1 component: sucA.
  [Dihydrolipoyllysine-residue succinyltransferase] S-glutaryldihydrolipoyllysine => Enzyme N6-(dihydrolipoyl)lysine + Glutaryl-CoA. Glutaryl-CoA + Enzyme N6-(dihydrolipoyl)lysine <=> CoA + [Dihydrolipoyllysine-residue succinyltransferase] S-glutaryldihydrolipoyllysine (R02571, EC 2.3.1.61). Catalysed by 2-oxoglutarate dehydrogenase E2 component (dihydrolipoamide succinyltransferase): sucB (Pan161_45400).
  [Dihydrolipoyllysine-residue succinyltransferase] S-succinyldihydrolipoyllysine => Succinyl-CoA + Enzyme N6-(dihydrolipoyl)lysine. Succinyl-CoA + Enzyme N6-(dihydrolipoyl)lysine <=> CoA + [Dihydrolipoyllysine-residue succinyltransferase] S-succinyldihydrolipoyllysine (R02570, EC 2.3.1.61). Catalysed by 2-oxoglutarate dehydrogenase E2 component (dihydrolipoamide succinyltransferase): sucB.
  (R)-Lipoate => Lipoyl-AMP. ATP + (R)-Lipoate <=> Diphosphate + Lipoyl-AMP (R07770, EC 6.3.1.20). Catalysed by lipoate---protein ligase: lplA (Pan161_45420).
  Octanoic acid => [Lipoyl-carrier protein E2]-N6-octanoyl-L-lysine. ATP + Octanoic acid + Lipoyl-carrier protein E2 <=> [Lipoyl-carrier protein E2]-N6-octanoyl-L-lysine + AMP + Diphosphate (R12429, EC 6.3.1.20). Catalysed by lipoate---protein ligase: lplA.
  (R)-Lipoate => Lipoylprotein. ATP + (R)-Lipoate + Glycine cleavage system H <=> Lipoylprotein + AMP + Diphosphate (R12433, EC 6.3.1.20). Catalysed by lipoate---protein ligase: lplA.
  Dihydrolipoate => Dihydrolipoyl-AMP. ATP + Dihydrolipoate <=> Dihydrolipoyl-AMP + Diphosphate (R12434). Catalysed by lipoate---protein ligase: lplA.
  (R)-Lipoate => Enzyme N6-(lipoyl)lysine. ATP + (R)-Lipoate + Lipoyl-carrier protein E2 <=> Enzyme N6-(lipoyl)lysine + AMP + Diphosphate (R12449, EC 6.3.1.20). Catalysed by lipoate---protein ligase: lplA.

## Modules complete in this genome
  Pyruvate oxidation, pyruvate => acetyl-CoA (M00307)
  Lipoic acid biosynthesis, plants and bacteria, octanoyl-ACP => dihydrolipoyl-E2/H (M00881)
